# Amino acid metabolism > biosynthesis > aspartate family > aspartate-derived amino acids > methionine

Organism: Aegilops tauschii
Source: MapMan bin assignment (PLAZA 5.0)

Amino acid metabolism > biosynthesis > aspartate family > aspartate-derived amino acids > methionine > transsulfuration pathway (4):
- AET2Gv20107200
- AET2Gv20107300
- AET4Gv20370900
- AET7Gv20354800

Amino acid metabolism > biosynthesis > aspartate family > aspartate-derived amino acids > methionine > L-homocysteine S-methyltransferase activities (2):
AET4Gv20022400, AET5Gv20081900

Amino acid metabolism > biosynthesis > aspartate family > aspartate-derived amino acids > methionine > S-methylmethionine cycle (5):
AET7Gv20104500, AET4Gv20604700, AET4Gv20162100, AET1Gv20032100, AET5Gv20157600

Amino acid metabolism > biosynthesis > aspartate family > aspartate-derived amino acids > methionine > salvage pathway (8):
AET4Gv20226400 AET1Gv20904600 AET7Gv20062700 AET3Gv20181900 AET4Gv20678300 AET5Gv20257900 AET2Gv21188900 AET3Gv20984700

Identifier: 4.1.2.2.6
Parent bin: Amino acid metabolism > biosynthesis > aspartate family > aspartate-derived amino acids
Child terms with annotated genes: Amino acid metabolism > biosynthesis > aspartate family > aspartate-derived amino acids > methionine > transsulfuration pathway (4); Amino acid metabolism > biosynthesis > aspartate family > aspartate-derived amino acids > methionine > L-homocysteine S-methyltransferase activities (2); Amino acid metabolism > biosynthesis > aspartate family > aspartate-derived amino acids > methionine > S-methylmethionine cycle (5); Amino acid metabolism > biosynthesis > aspartate family > aspartate-derived amino acids > methionine > salvage pathway (8)
